Organism: Zoysia japonica ssp. nagirizaki
Source: MapMan bin assignment (PLAZA 5.0)

Genes assigned to this bin (1):
- Zjn_sc00099.1.g00090.1.sm.mkhc

MapMan bin: Amino acid metabolism > biosynthesis > aspartate family > aspartate-derived amino acids > bifunctional homoserine dehydrogenase and aspartate kinase
Identifier: 4.1.2.2.4
Parent bin: Amino acid metabolism > biosynthesis > aspartate family > aspartate-derived amino acids
